Organism: Acidisphaera rubrifaciens HS-AP3. Proteins placed by automatic annotation (unreviewed entries).

Sub-pathway: L-valine from pyruvate
Step 1 of 4: acetolactate synthase (EC 2.2.1.6). Genes: Asru_0108_03 (A0A0D6P426), Asru_0108_02 (A0A0D6P6L9)
  2 pyruvate + H(+) = (2S)-2-acetolactate + CO2 [RHEA:25249]
Step 2 of 4: ketol-acid reductoisomerase (NADP(+)) (EC 1.1.1.86); ketol-acid reductoisomerase [NAD(P)(+)] (EC 1.1.1.383). Genes: ilvC (Asru_0108_04, A0A0D6P5A3)
  (2R)-2,3-dihydroxy-3-methylbutanoate + NADP(+) = (2S)-2-acetolactate + NADPH + H(+) [RHEA:22068]
  (2R,3R)-2,3-dihydroxy-3-methylpentanoate + NADP(+) = (S)-2-ethyl-2-hydroxy-3-oxobutanoate + NADPH + H(+) [RHEA:13493]
Step 3 of 4: dihydroxy-acid dehydratase (EC 4.2.1.9). Genes: ilvD (Asru_0287_08, A0A0D6P814)
  (2R)-2,3-dihydroxy-3-methylbutanoate = 3-methyl-2-oxobutanoate + H2O [RHEA:24809]
  (2R,3R)-2,3-dihydroxy-3-methylpentanoate = (S)-3-methyl-2-oxopentanoate + H2O [RHEA:27694]
Step 4 of 4: branched-chain-amino-acid transaminase (EC 2.6.1.42). Genes: ilvE (Asru_0682_01, A0A0D6P8W0)
  L-isoleucine + 2-oxoglutarate = (S)-3-methyl-2-oxopentanoate + L-glutamate [RHEA:24801]
  L-valine + 2-oxoglutarate = 3-methyl-2-oxobutanoate + L-glutamate [RHEA:24813]
  L-leucine + 2-oxoglutarate = 4-methyl-2-oxopentanoate + L-glutamate [RHEA:18321]

Pathway: L-valine biosynthesis (amino-acid biosynthesis) in Acidisphaera rubrifaciens HS-AP3.
